Leptospira santarosai LT 117
============================

Carbohydrate-active enzymes of this genome, by CAZy family (locus or protein name [GenBank protein]).
Taxonomy ID: 28183
Lineage: cellular organisms; Bacteria; Pseudomonadati; Spirochaetota; Leptospiria; Leptospirales; Leptospiraceae; Leptospira
Glycoside Hydrolases (GH) in 13 proteins; GlycosylTransferases (GT) in 52 proteins; Carbohydrate Esterases (CE) in 1 proteins; Carbohydrate-Binding Modules (CBM) in 6 proteins

GH3 (1): LSGEO_12940 [XMY49869.1]
GH5 (1): LSGEO_18000 [XMY50851.1]
GH13 (1): LSGEO_07980 [XMY48903.1]
GH18 (3): LSGEO_05885 [XMY48500.1]; LSGEO_16515 (fragment) [XMY50563.1]; LSGEO_10855 [XMY49464.1]
GH23 (2): LSGEO_14385 [XMY50152.1]; LSGEO_18175 [XMY50885.1]
GH36 (1): LSGEO_15320 [XMY50332.1]
GH42 (1): LSGEO_00135 [XMY47394.1]
GH102 (1): LSGEO_03430 [XMY48031.1]
GH171 (2): LSGEO_05855 [XMY48494.1]; LSGEO_10010 [XMY49301.1]
GT2 (19): LSGEO_15610 [XMY50388.1]; LSGEO_08840 [XMY49073.1]; LSGEO_12480 [XMY49780.1]; LSGEO_06315 [XMY48582.1]; LSGEO_15415 [XMY50351.1]; LSGEO_08885 [XMY49082.1]; LSGEO_04455 [XMY48230.1]; LSGEO_11435 [XMY49578.1]; LSGEO_08880 [XMY49081.1]; LSGEO_08735 [XMY49052.1]; LSGEO_13930 [XMY50062.1]; LSGEO_08510 [XMY49009.1]; LSGEO_06325 [XMY48584.1]; LSGEO_15655 [XMY50397.1]; LSGEO_11550 [XMY49601.1]; LSGEO_08845 [XMY49074.1]; LSGEO_10200 [XMY49337.1]; LSGEO_08835 [XMY49072.1]; LSGEO_08875 [XMY49080.1]
GT4 (11): LSGEO_08755 [XMY49056.1]; LSGEO_17750 [XMY50802.1]; LSGEO_10565 [XMY49410.1]; LSGEO_00820 [XMY47525.1]; LSGEO_05440 [XMY48418.1]; LSGEO_11120 [XMY49517.1]; LSGEO_04095 [XMY48159.1]; LSGEO_08790 [XMY49063.1]; LSGEO_00810 [XMY47523.1]; LSGEO_00815 [XMY47524.1]; LSGEO_16575 [XMY50575.1]
GT9 (2): LSGEO_13605 [XMY49998.1]; LSGEO_10570 [XMY49411.1]
GT19 (1): LSGEO_06610 [XMY48638.1]
GT26 (1): LSGEO_11455 [XMY49582.1]
GT28 (1): LSGEO_05340 [XMY48398.1]
GT30 (1): LSGEO_12650 [XMY49812.1]
GT51 (6): LSGEO_15810 [XMY50425.1]; LSGEO_04970 [XMY48326.1]; LSGEO_16045 [XMY50471.1]; LSGEO_10630 [XMY49422.1]; LSGEO_04570 [XMY48249.1]; LSGEO_07720 [XMY48851.1]
GT89 (2): LSGEO_11490 [XMY49589.1]; LSGEO_05360 [XMY48402.1]
GT119 (2): LSGEO_12265 [XMY49738.1]; LSGEO_05335 [XMY48397.1]
GT121 (2): LSGEO_10560 [XMY49409.1]; LSGEO_10195 [XMY49336.1]
GTnc (4): LSGEO_08820 [XMY49069.1]; LSGEO_08630 [XMY49033.1]; LSGEO_14410 [XMY50157.1]; LSGEO_17755 [XMY50803.1]
CE11 (1): LSGEO_11090 (LpxC) [XMY49511.1]
CBM50 (4): LSGEO_11915 [XMY49672.1]; LSGEO_03380 [XMY48022.1]; LSGEO_07170 [XMY48745.1]; LSGEO_01605 [XMY47679.1]
CBM50+CBM50 (1): LSGEO_15800 [XMY50423.1]
CBMnc (1): LSGEO_09280 [XMY49161.1]